NEDD9: predicted functional interactions
Reactome functional interaction network. Organism: Homo sapiens.

- NEDD9 has a predicted functional interaction (classifier score) with AURKA (0.91), BCAR3 (0.91), CRK (0.93), CTTN (0.92), NCK1 (0.93).